IMP biosynthesis via de novo pathway in Horornis vulcanius

Class: Purine metabolism. Proteins placed by automatic annotation (unreviewed entries).

Sub-pathway: 5-amino-1-(5-phospho-D-ribosyl)imidazole-4-carboxamide from 5-amino-1-(5-phospho-D-ribosyl)imidazole-4-carboxylate
Step 2 of 2: adenylosuccinate lyase (EC 4.3.2.2). Genes: Adsl (HORVUL_R09755, A0A7L3MAA8)
  N(6)-(1,2-dicarboxyethyl)-AMP = fumarate + AMP [RHEA:16853]
  (2S)-2-[5-amino-1-(5-phospho-beta-D-ribosyl)imidazole-4-carboxamido]succinate = 5-amino-1-(5-phospho-beta-D-ribosyl)imidazole-4-carboxamide + fumarate [RHEA:23920]

Not placed at a step:
Other members. Genes: Airc (HORVUL_R07047, A0A7L3MFP9)
